Pathway: Fatty acid biosynthesis - Mycolicibacterium litorale
KEGG pathway mll00061
Organism: Mycolicibacterium litorale (Prokaryotes > Bacteria > Actinomycetota > Mycolicibacterium)
Projected from a reference pathway through KEGG orthologs, so not all of it need apply to this organism.
Class: Metabolism > Lipid metabolism

[Fatty acid biosynthesis, initiation (module M00082, complete in this genome)]
(1) Acetyl-CoA <=> Malonyl-CoA. ATP + Acetyl-CoA + HCO3- <=> ADP + Orthophosphate + Malonyl-CoA (R00742, EC 6.4.1.2). Catalysed by acetyl-CoA carboxylase biotin carboxyl carrier protein: B1R94_21105; acetyl-CoA/propionyl-CoA/long-chain acyl-CoA carboxylase, biotin carboxylase, biotin carboxyl carrier protein: B1R94_21415; acetyl-CoA/propionyl-CoA carboxylase carboxyl transferase subunit: B1R94_10580.
(2) Malonyl-CoA => Malonyl-[acyl-carrier protein]. Malonyl-CoA + Acyl-carrier protein <=> CoA + Malonyl-[acyl-carrier protein] (R01626, EC 2.3.1.39). Catalysed by [acyl-carrier-protein] S-malonyltransferase: B1R94_05035.
(3) From the substrate of step 1: Acetyl-CoA => Acetyl-[acyl-carrier protein]. Reaction R01624. No gene is listed for this step.
(4) Acetyl-[acyl-carrier protein] + Malonyl-[acyl-carrier protein] => Acetoacetyl-[acp]. Reaction R04355. No gene is listed for this step.
* Alternative to steps 3-4: Acetyl-CoA + Malonyl-[acyl-carrier protein] => Acetoacetyl-[acp]. Acetyl-CoA + Malonyl-[acyl-carrier protein] <=> Acetoacetyl-[acp] + CoA + CO2 (R10707, EC 2.3.1.180). Catalysed by 3-oxoacyl-[acyl-carrier-protein] synthase III: B1R94_20705.

[Further reactions]
* Acetoacetyl-[acp] <=> (3R)-3-Hydroxybutanoyl-[acyl-carrier protein]. (3R)-3-Hydroxybutanoyl-[acyl-carrier protein] + NADP+ <=> Acetoacetyl-[acp] + NADPH + H+ (R04533, EC 1.1.1.100). Catalysed by 3-oxoacyl-[acyl-carrier protein] reductase: B1R94_01600, B1R94_23790, B1R94_23840, B1R94_25335, B1R94_24180, B1R94_23285, B1R94_11975, B1R94_00490, B1R94_26440.
* 3-Oxohexanoyl-[acp] <=> (3R)-3-Hydroxyhexanoyl-[acyl-carrier protein]. (3R)-3-Hydroxyhexanoyl-[acyl-carrier protein] + NADP+ <=> 3-Oxohexanoyl-[acp] + NADPH + H+ (R04953, EC 1.1.1.100). Catalysed by 3-oxoacyl-[acyl-carrier protein] reductase: B1R94_01600, B1R94_23790, B1R94_23840, B1R94_25335, B1R94_24180, B1R94_23285, B1R94_11975, B1R94_00490, B1R94_26440.
* 3-Oxooctanoyl-[acp] <=> (3R)-3-Hydroxyoctanoyl-[acyl-carrier protein]. (3R)-3-Hydroxyoctanoyl-[acyl-carrier protein] + NADP+ <=> 3-Oxooctanoyl-[acp] + NADPH + H+ (R04536, EC 1.1.1.100). Catalysed by 3-oxoacyl-[acyl-carrier protein] reductase: B1R94_01600, B1R94_23790, B1R94_23840, B1R94_25335, B1R94_24180, B1R94_23285, B1R94_11975, B1R94_00490, B1R94_26440.
* 3-Oxodecanoyl-[acp] <=> (3R)-3-Hydroxydecanoyl-[acyl-carrier protein]. (3R)-3-Hydroxydecanoyl-[acyl-carrier protein] + NADP+ <=> 3-Oxodecanoyl-[acp] + NADPH (R04534, EC 1.1.1.100). Catalysed by 3-oxoacyl-[acyl-carrier protein] reductase: B1R94_01600, B1R94_23790, B1R94_23840, B1R94_25335, B1R94_24180, B1R94_23285, B1R94_11975, B1R94_00490, B1R94_26440.
* 3-Oxododecanoyl-[acp] <=> (3R)-3-Hydroxydodecanoyl-[acyl-carrier protein]. (3R)-3-Hydroxydodecanoyl-[acyl-carrier protein] + NADP+ <=> 3-Oxododecanoyl-[acp] + NADPH + H+ (R04964, EC 1.1.1.100). Catalysed by 3-oxoacyl-[acyl-carrier protein] reductase: B1R94_01600, B1R94_23790, B1R94_23840, B1R94_25335, B1R94_24180, B1R94_23285, B1R94_11975, B1R94_00490, B1R94_26440.
* 3-Oxotetradecanoyl-[acp] <=> (3R)-3-Hydroxytetradecanoyl-[acyl-carrier protein]. (3R)-3-Hydroxytetradecanoyl-[acyl-carrier protein] + NADP+ <=> 3-Oxotetradecanoyl-[acp] + NADPH + H+ (R04566, EC 1.1.1.100). Catalysed by 3-oxoacyl-[acyl-carrier protein] reductase: B1R94_01600, B1R94_23790, B1R94_23840, B1R94_25335, B1R94_24180, B1R94_23285, B1R94_11975, B1R94_00490, B1R94_26440.
* 3-Oxohexadecanoyl-[acp] <=> (3R)-3-Hydroxypalmitoyl-[acyl-carrier protein]. (3R)-3-Hydroxypalmitoyl-[acyl-carrier protein] + NADP+ <=> 3-Oxohexadecanoyl-[acp] + NADPH + H+ (R04543, EC 1.1.1.100). Catalysed by 3-oxoacyl-[acyl-carrier protein] reductase: B1R94_01600, B1R94_23790, B1R94_23840, B1R94_25335, B1R94_24180, B1R94_23285, B1R94_11975, B1R94_00490, B1R94_26440.
* Hexadecanoic acid => Palmitoyl-CoA. ATP + Hexadecanoic acid + CoA <=> AMP + Palmitoyl-CoA + Diphosphate (R01280, EC 6.2.1.3). Catalysed by long-chain-fatty-acid---CoA ligase: B1R94_11100, B1R94_17010, B1R94_08880.
* 3-Oxoacyl-[acyl-carrier protein] <=> (3R)-3-Hydroxyacyl-[acyl-carrier protein]. (3R)-3-Hydroxyacyl-[acyl-carrier protein] + NADP+ <=> 3-Oxoacyl-[acyl-carrier protein] + NADPH + H+ (R02767, EC 1.1.1.100). Catalysed by 3-oxoacyl-[acyl-carrier protein] reductase: B1R94_01600, B1R94_23790, B1R94_23840, B1R94_25335, B1R94_24180, B1R94_23285, B1R94_11975, B1R94_00490, B1R94_26440.
* 3-Oxostearoyl-[acp] <=> (3R)-3-Hydroxyoctadecanoyl-[acyl-carrier protein]. 3-Oxostearoyl-[acp] + NADPH + H+ <=> (3R)-3-Hydroxyoctadecanoyl-[acyl-carrier protein] + NADP+ (R07763, EC 1.1.1.100). Catalysed by 3-oxoacyl-[acyl-carrier protein] reductase: B1R94_01600, B1R94_23790, B1R94_23840, B1R94_25335, B1R94_24180, B1R94_23285, B1R94_11975, B1R94_00490, B1R94_26440.
* Octadecanoyl-[acyl-carrier protein] => Oleoyl-[acyl-carrier protein]. Octadecanoyl-[acyl-carrier protein] + 2 Reduced ferredoxin + Oxygen + 2 H+ <=> Oleoyl-[acyl-carrier protein] + 2 Oxidized ferredoxin + 2 H2O (R03370, EC 1.14.19.2). Catalysed by acyl-[acyl-carrier protein] desaturase: B1R94_24255; acyl-[acyl-carrier protein] desaturase: B1R94_06320.
* Hexadecanoyl-[acp] => Hexadecenoyl-[acyl-carrier protein]. Hexadecanoyl-[acp] + 2 Reduced ferredoxin + Oxygen + 2 H+ <=> Hexadecenoyl-[acyl-carrier protein] + 2 Oxidized ferredoxin + 2 H2O (R08161, EC 1.14.19.2). Catalysed by acyl-[acyl-carrier protein] desaturase: B1R94_24255; acyl-[acyl-carrier protein] desaturase: B1R94_06320.
* Long-chain fatty acid => Long-chain acyl-CoA. ATP + Long-chain fatty acid + CoA <=> AMP + Diphosphate + Long-chain acyl-CoA (R00390, EC 6.2.1.3). Catalysed by long-chain-fatty-acid---CoA ligase: B1R94_11100, B1R94_17010, B1R94_08880.

[Compounds on the reference map, across all species]
Acetyl-CoA; Malonyl-CoA; Palmitoyl-CoA; Acyl-[acyl-carrier protein]; Acyl-carrier protein; Hexadecanoic acid; Malonate; Long-chain fatty acid; 3-Oxoacyl-[acyl-carrier protein]; trans-2,3-Dehydroacyl-[acyl-carrier protein]; (9Z)-Octadecenoic acid; Oleoyl-[acyl-carrier protein]; Malonyl-[acyl-carrier protein]; (3R)-3-Hydroxyacyl-[acyl-carrier protein]; Octadecanoic acid; Decanoic acid; Dodecanoic acid; Long-chain acyl-CoA; Acetyl-[acyl-carrier protein]; Octadecanoyl-[acyl-carrier protein]; cis-Dec-3-enoyl-[acp]; But-2-enoyl-[acyl-carrier protein]; (3R)-3-Hydroxybutanoyl-[acyl-carrier protein]; (3R)-3-Hydroxydecanoyl-[acyl-carrier protein]; (3R)-3-Hydroxyoctanoyl-[acyl-carrier protein]; (3R)-3-Hydroxypalmitoyl-[acyl-carrier protein]; (3R)-3-Hydroxytetradecanoyl-[acyl-carrier protein]; Dodecanoyl-[acyl-carrier protein]; Acetoacetyl-[acp]; Butyryl-[acp]; 3-Oxohexanoyl-[acp]; (3R)-3-Hydroxyhexanoyl-[acyl-carrier protein]; trans-Hex-2-enoyl-[acp]; Hexanoyl-[acp]; 3-Oxooctanoyl-[acp]; trans-Oct-2-enoyl-[acp]; Octanoyl-[acp]; 3-Oxodecanoyl-[acp]; trans-Dec-2-enoyl-[acp]; Decanoyl-[acp]; 3-Oxododecanoyl-[acp]; (3R)-3-Hydroxydodecanoyl-[acyl-carrier protein]; trans-Dodec-2-enoyl-[acp]; 3-Oxotetradecanoyl-[acp]; trans-Tetradec-2-enoyl-[acp]; Tetradecanoyl-[acp]; 3-Oxohexadecanoyl-[acp]; trans-Hexadec-2-enoyl-[acp]; Hexadecanoyl-[acp]; Octanoic acid; Tetradecanoic acid; (9Z)-Hexadecenoic acid; 3-Oxostearoyl-[acp]; (3R)-3-Hydroxyoctadecanoyl-[acyl-carrier protein]; (2E)-Octadecenoyl-[acp]; Hexadecenoyl-[acyl-carrier protein]; Long-chain acyl-[acyl-carrier protein]; n-7 Unsaturated acyl-[acyl-carrier protein]

[Modules complete in this genome]
* beta-Oxidation, acyl-CoA synthesis (M00086)
* Fatty acid biosynthesis, initiation (M00082)

[Related pathways]
* Citrate cycle (TCA cycle); Fatty acid degradation; beta-Alanine metabolism; Glycerolipid metabolism; Glycerophospholipid metabolism; Pyruvate metabolism; Lipoic acid metabolism
